# Protein modification > phosphorylation > TKL protein kinase superfamily > G-Lectin protein kinase families > protein kinase (SD-1)

Organism: Oryza sativa Japonica Group
Source: MapMan bin assignment (MapMan store resource 541)

Genes assigned to this bin (44):
LOC4337122, LOC4337918, LOC_Os10g20120, LOC4334899, LOC112936134, LOC112936011, LOC4335826, LOC4335831, LOC_Os04g34390, LOC4327060, LOC107275669, LOC4348360, LOC4324909, LOC4337108, LOC4337123, LOC4343546, LOC4343549, LOC_Os09g37780, LOC4337121, LOC4335214, LOC4334898, LOC4337116, LOC4337120, LOC4342594, LOC4337119,
LOC107275678, LOC9269356, LOC4347784, LOC4347788, LOC107275903, LOC107275983, LOC4335830, LOC4337118, LOC4335824, LOC4337915, LOC4327038, LOC9272270, LOC4351913, LOC4337919, LOC107276022, LOC107276012, LOC4339237, LOC_Os04g34420, LOC4335566

Identifier: 18.4.1.24.1
Parent bin: Protein modification > phosphorylation > TKL protein kinase superfamily > G-Lectin protein kinase families
